Phosphatidylethanolamine biosynthesis in Mytilus galloprovincialis

Class: Phospholipid metabolism. Proteins placed by automatic annotation (unreviewed entries).

Other members. Genes: MGAL_10B057601 (A0A8B6D457), MGAL_10B040346 (A0A8B6HPI9)
